7-cyano-7-deazaguanine biosynthesis in Thermoflavimicrobium dichotomicum

Class: Purine metabolism. Proteins placed by automatic annotation (unreviewed entries).

Member: 6-carboxytetrahydropterin synthase (EC 4.1.2.50). Genes: SAMN05421852_110117 (A0A1I3RN68)
  7,8-dihydroneopterin 3'-triphosphate + H2O = 6-carboxy-5,6,7,8-tetrahydropterin + triphosphate + acetaldehyde + 2 H(+) [RHEA:27966]
Member: 7-carboxy-7-deazaguanine synthase (EC 4.3.99.3). Genes: queE (SAMN05421852_110115, A0A1I3RQV5)
  6-carboxy-5,6,7,8-tetrahydropterin + H(+) = 7-carboxy-7-carbaguanine + NH4(+) [RHEA:27974]
Member: 7-cyano-7-deazaguanine synthase (EC 6.3.4.20). Genes: queC (SAMN05421852_110116, A0A1I3RQX7)
  7-carboxy-7-carbaguanine + NH4(+) + 2 ATP = 7-cyano-7-carbaguanine + 2 AMP + 2 diphosphate + 2 H(+) [RHEA:27982]
